A KEGG organism pathway
Organism: Cetorhinus maximus (basking shark)
Projected from a reference pathway through KEGG orthologs, so not all of it need apply to this organism.
Only part of this genome's gene assignments is listed here.

## Reactions
Phenylpyruvate <=> L-Phenylalanine. L-Phenylalanine + 2-Oxoglutarate <=> Phenylpyruvate + L-Glutamate (R00694, EC 2.6.1.1). Catalysed by aspartate aminotransferase, mitochondrial: LOC144673294 (144673294).
3-(4-Hydroxyphenyl)pyruvate <=> L-Tyrosine. L-Tyrosine + 2-Oxoglutarate <=> 3-(4-Hydroxyphenyl)pyruvate + L-Glutamate (R00734, EC 2.6.1.1). Catalysed by aspartate aminotransferase, mitochondrial: LOC144673294.

The pathway described above: Phenylalanine, tyrosine and tryptophan biosynthesis - Cetorhinus maximus (basking shark)
KEGG pathway cmam00400
Class: Metabolism > Amino acid metabolism
